One subsystem of EMBL GEMs Janibacter anophelis NBRC 107843, a genome-scale metabolic model of Janibacter anophelis NBRC 107843: 49 reactions and 24 genes.
The model file names no subsystems; reactions are grouped by the subsystem or pathway that their identifiers have in BiGG, VMH, KEGG or MetaCyc, so a group may be only a fragment of its pathway.

1. Acyl-CoA dehydrogenase (butanoyl-CoA), EC 1.3.99.3
   Butanoyl-CoA + FAD ⇌ Crotonoyl-CoA + FADH2  (cytosol)
   Genes: WP_068314461.1 or WP_068318034.1 or WP_068318970.1 or WP_068319214.1 or WP_084360069.1 or WP_084360327.1

2. 3-hydroxyacyl-CoA dehydratase (3-hydroxybutanoyl-CoA), EC 4.2.1.55
   (S)-3-Hydroxybutanoyl-CoA ⇌ Crotonoyl-CoA + H2O  (cytosol)
   Genes: WP_068312680.1 or WP_068317316.1 or WP_068318810.1 or WP_068319506.1

3. Acyl-CoA dehydrogenase (hexanoyl-CoA), EC 1.3.99.3
   FAD + Hexanoyl-CoA (n-C6:0CoA) ⇌ FADH2 + Trans-Hex-2-enoyl-CoA  (cytosol)
   Genes: WP_068314461.1 or WP_068318034.1 or WP_068318970.1 or WP_068319214.1 or WP_084360069.1 or WP_084360327.1

4. 3-hydroxyacyl-CoA dehydratase (3-hydroxyhexanoyl-CoA), EC 4.2.1.74
   (S)-3-Hydroxyhexanoyl-CoA ⇌ H2O + Trans-Hex-2-enoyl-CoA  (cytosol)
   Genes: WP_068312680.1 or WP_068317316.1 or WP_068318810.1 or WP_068319506.1

5. Acyl-CoA dehydrogenase (octanoyl-CoA), EC 1.3.99.3
   FAD + Octanoyl-CoA (n-C8:0CoA) ⇌ FADH2 + Trans-Oct-2-enoyl-CoA  (cytosol)
   Genes: WP_068318034.1 or WP_068318970.1 or WP_068319214.1 or WP_084360069.1 or WP_084360327.1

6. 3-hydroxyacyl-CoA dehydratase (3-hydroxyoctanoyl-CoA), EC 4.2.1.74
   (S)-3-Hydroxyoctanoyl-CoA ⇌ H2O + Trans-Oct-2-enoyl-CoA  (cytosol)
   Genes: WP_068312680.1 or WP_068317316.1 or WP_068318810.1 or WP_068319506.1

7. Acyl-CoA dehydrogenase (dodecanoyl-CoA), EC 1.3.99.3
   Dodecanoyl-CoA (n-C12:0CoA) + FAD → Trans-Dodec-2-enoyl-CoA + FADH2  (cytosol)
   Genes: WP_068318034.1 or WP_068318970.1 or WP_068319214.1 or WP_084360069.1 or WP_084360327.1

8. 3-hydroxyacyl-CoA dehydratase (3-hydroxydodecanoyl-CoA), EC 4.2.1.74
   (S)-3-Hydroxydodecanoyl-CoA ⇌ Trans-Dodec-2-enoyl-CoA + H2O  (cytosol)
   Genes: WP_068312680.1 or WP_068317316.1 or WP_068318810.1 or WP_068319506.1

9. Acyl-CoA dehydrogenase (tetradecanoyl-CoA), EC 1.3.99.3
   FAD + Tetradecanoyl-CoA (n-C14:0CoA) ⇌ FADH2 + Trans-Tetradec-2-enoyl-CoA  (cytosol)
   Genes: WP_068318034.1 or WP_068318970.1 or WP_068319214.1 or WP_084360069.1 or WP_084360327.1

10. 3-cis-2-trans-enoyl-CoA isomerase, EC 5.3.3.8
   Tetradecenoyl-CoA (n-C14:1CoA) ⇌ Trans-Tetradec-2-enoyl-CoA  (cytosol)
   Genes: WP_068312680.1 or WP_068317316.1 or WP_068318810.1 or WP_068319506.1

11. 3-hydroxyacyl-CoA dehydratase (3-hydroxytetradecanoyl-CoA), EC 4.2.1.74
   (S)-3-Hydroxytetradecanoyl-CoA ⇌ H2O + Trans-Tetradec-2-enoyl-CoA  (cytosol)
   Genes: WP_068312680.1 or WP_068317316.1 or WP_068318810.1 or WP_068319506.1

12. Acyl-CoA dehydrogenase (octadecanoyl-CoA)
   FAD + Stearoyl-CoA (n-C18:0CoA) ⇌ FADH2 + Trans-Octadec-2-enoyl-CoA  (cytosol)
   Genes: WP_068318034.1 or WP_068318970.1 or WP_068319214.1 or WP_084360069.1 or WP_084360327.1

13. 3-cis-2-trans-enoyl-CoA isomerase, EC 5.3.3.8
   Octadecenoyl-CoA (n-C18:1CoA) ⇌ Trans-Octadec-2-enoyl-CoA  (cytosol)
   Genes: WP_068312680.1 or WP_068317316.1 or WP_068318810.1 or WP_068319506.1

14. 3-hydroxyacyl-CoA dehydratase (3-hydroxyoctadecanoyl-CoA), EC 4.2.1.134
   (S)-3-Hydroxyoctadecanoyl-CoA ⇌ H2O + Trans-Octadec-2-enoyl-CoA  (cytosol)
   Genes: WP_068312680.1 or WP_068317316.1 or WP_068318810.1 or WP_068319506.1

15. 3-cis-2-trans-enoyl-CoA isomerase, EC 5.3.3.8
   Hexadecenoyl-CoA (n-C16:1CoA) ⇌ Trans-Hexadec-2-enoyl-CoA  (cytosol)
   Genes: WP_068312680.1 or WP_068317316.1 or WP_068318810.1 or WP_068319506.1

16. Acyl-CoA dehydrogenase (hexadecanoyl-CoA), EC 1.3.99.3
   FAD + Palmitoyl-CoA (n-C16:0CoA) ⇌ FADH2 + Trans-Hexadec-2-enoyl-CoA  (cytosol)
   Genes: WP_068318034.1 or WP_068318970.1 or WP_068319214.1 or WP_084360069.1 or WP_084360327.1

17. 3-hydroxyacyl-CoA dehydratase (3-hydroxyhexadecanoyl-CoA), EC 4.2.1.74
   (S)-3-Hydroxyhexadecanoyl-CoA ⇌ H2O + Trans-Hexadec-2-enoyl-CoA  (cytosol)
   Genes: WP_068312680.1 or WP_068317316.1 or WP_068318810.1 or WP_068319506.1

18. Acetyl-CoA C-acetyltransferase, EC 2.3.1.9
   2 Acetyl-CoA ⇌ Acetoacetyl-CoA + CoA  (cytosol)
   Genes: WP_068313350.1 or WP_068315291.1 or WP_068316035.1 or WP_068316547.1 or WP_068317320.1 or WP_068318798.1 or WP_068318859.1

19. 3-hydroxyacyl-CoA dehydrogenase (acetoacetyl-CoA), EC 1.1.1.35
   Acetoacetyl-CoA + H+ + NADH ⇌ (S)-3-Hydroxybutanoyl-CoA + NAD+  (cytosol)
   Genes: WP_068316572.1 or WP_068317316.1

20. 3-hydroxyacyl-CoA dehydrogenase (acetoacetyl-CoA), EC 1.1.1.35
   (S)-3-Hydroxybutanoyl-CoA + NAD+ → Acetoacetyl-CoA + H+ + NADH  (cytosol)
   Genes: WP_068317316.1 or WP_068318853.1

21. 3-ketoacyl-CoA thiolase, EC 2.3.1.9
   Acetoacetyl-CoA + CoA → 2 Acetyl-CoA  (cytosol)
   Genes: WP_068316035.1 or WP_068317320.1

22. Acetyl-CoA C-acyltransferase (butanoyl-CoA) (r), EC 2.3.1.9
   Acetyl-CoA + Butanoyl-CoA ⇌ 3-Oxohexanoyl-CoA + CoA  (cytosol)
   Genes: WP_068316035.1 or WP_068317320.1 or WP_068318798.1 or WP_068318859.1

23. 3-hydroxyacyl-CoA dehydrogenase (3-oxohexanoyl-CoA), EC 1.1.1.35
   3-Oxohexanoyl-CoA + H+ + NADH ⇌ (S)-3-Hydroxyhexanoyl-CoA + NAD+  (cytosol)
   Genes: WP_068316572.1 or WP_068317316.1

24. 3-hydroxyacyl-CoA dehydrogenase (3-oxohexanoyl-CoA), EC 1.1.1.35
   (S)-3-Hydroxyhexanoyl-CoA + NAD+ → 3-Oxohexanoyl-CoA + H+ + NADH  (cytosol)
   Genes: WP_068317316.1 or WP_068318853.1

25. Acetyl-CoA C-acyltransferase (hexanoyl-CoA) (r), EC 2.3.1.9
   Acetyl-CoA + Hexanoyl-CoA (n-C6:0CoA) ⇌ 3-Oxooctanoyl-CoA + CoA  (cytosol)
   Genes: WP_068316035.1 or WP_068317320.1 or WP_068318798.1 or WP_068318859.1

26. 3-hydroxyacyl-CoA dehydrogenase (3-oxooctanoyl-CoA), EC 1.1.1.35
   3-Oxooctanoyl-CoA + H+ + NADH ⇌ (S)-3-Hydroxyoctanoyl-CoA + NAD+  (cytosol)
   Genes: WP_068316572.1 or WP_068317316.1

27. 3-hydroxyacyl-CoA dehydrogenase (3-oxooctanoyl-CoA), EC 1.1.1.35
   (S)-3-Hydroxyoctanoyl-CoA + NAD+ → 3-Oxooctanoyl-CoA + H+ + NADH  (cytosol)
   Genes: WP_068317316.1 or WP_068318853.1

28. Acetyl-CoA C-acyltransferase (octanoyl-CoA) (r), EC 2.3.1.9
   Acetyl-CoA + Octanoyl-CoA (n-C8:0CoA) ⇌ 3-Oxodecanoyl-CoA + CoA  (cytosol)
   Genes: WP_068316035.1 or WP_068317320.1 or WP_068318798.1 or WP_068318859.1

29. 3-hydroxyacyl-CoA dehydrogenase (3-oxodecanoyl-CoA), EC 1.1.1.35
   3-Oxodecanoyl-CoA + H+ + NADH ⇌ (S)-3-Hydroxydecanoyl-CoA + NAD+  (cytosol)
   Genes: WP_068316572.1 or WP_068317316.1

30. 3-hydroxyacyl-CoA dehydratase (3-hydroxydecanoyl-CoA), EC 4.2.1.74
   (S)-3-Hydroxydecanoyl-CoA ⇌ Trans-Dec-2-enoyl-CoA + H2O  (cytosol)
   Genes: WP_068312680.1 or WP_068317316.1 or WP_068318810.1 or WP_068319506.1

31. Acyl-CoA dehydrogenase (decanoyl-CoA), EC 1.3.99.3
   Decanoyl-CoA (n-C10:0CoA) + FAD ⇌ Trans-Dec-2-enoyl-CoA + FADH2  (cytosol)
   Genes: WP_068318034.1 or WP_068318970.1 or WP_068319214.1 or WP_084360069.1 or WP_084360327.1

32. 3-hydroxyacyl-CoA dehydrogenase (3-oxodecanoyl-CoA), EC 1.1.1.35
   (S)-3-Hydroxydecanoyl-CoA + NAD+ → 3-Oxodecanoyl-CoA + H+ + NADH  (cytosol)
   Genes: WP_068317316.1 or WP_068318853.1

33. Acetyl-CoA C-acyltransferase (dodecanoyl-CoA) (r), EC 2.3.1.9
   Acetyl-CoA + Dodecanoyl-CoA (n-C12:0CoA) ⇌ 3-Oxotetradecanoyl-CoA + CoA  (cytosol)
   Genes: WP_068316035.1 or WP_068317320.1 or WP_068318798.1 or WP_068318859.1

34. 3-hydroxyacyl-CoA dehydrogenase (3-oxotetradecanoyl-CoA), EC 1.1.1.35
   3-Oxotetradecanoyl-CoA + H+ + NADH ⇌ (S)-3-Hydroxytetradecanoyl-CoA + NAD+  (cytosol)
   Genes: WP_068316572.1 or WP_068317316.1

35. 3-hydroxyacyl-CoA dehydrogenase (3-oxotetradecanoyl-CoA), EC 1.1.1.35
   (S)-3-Hydroxytetradecanoyl-CoA + NAD+ → 3-Oxotetradecanoyl-CoA + H+ + NADH  (cytosol)
   Genes: WP_068317316.1 or WP_068318853.1

36. Acetyl-CoA C-acyltransferase (tetradecanoyl-CoA) (r), EC 2.3.1.9
   Acetyl-CoA + Tetradecanoyl-CoA (n-C14:0CoA) ⇌ 3-Oxohexadecanoyl-CoA + CoA  (cytosol)
   Genes: WP_068316035.1 or WP_068317320.1 or WP_068318798.1 or WP_068318859.1

37. 3-hydroxyacyl-CoA dehydrogenase (3-oxohexadecanoyl-CoA), EC 1.1.1.35
   3-Oxohexadecanoyl-CoA + H+ + NADH ⇌ (S)-3-Hydroxyhexadecanoyl-CoA + NAD+  (cytosol)
   Genes: WP_068316572.1 or WP_068317316.1

38. 3-hydroxyacyl-CoA dehydrogenase (3-oxohexadecanoyl-CoA), EC 1.1.1.35
   (S)-3-Hydroxyhexadecanoyl-CoA + NAD+ → 3-Oxohexadecanoyl-CoA + H+ + NADH  (cytosol)
   Genes: WP_068317316.1 or WP_068318853.1

39. Acetyl-CoA acyltransferase (hexadecanoyl-CoA), (r)
   3-Oxooctadecanoyl-CoA + CoA ⇌ Acetyl-CoA + Palmitoyl-CoA (n-C16:0CoA)  (cytosol)
   Genes: WP_068316035.1 or WP_068317320.1 or WP_068318798.1 or WP_068318859.1

40. Acetyl-CoA carboxylase, EC 6.4.1.2
   Acetyl-CoA + ATP + Bicarbonate → ADP + H+ + Malonyl-CoA + Phosphate  (cytosol)
   Genes: WP_068313185.1 and WP_068319544.1

41. Malonyl-CoA-ACP transacylase, EC 2.3.1.86
   Acyl carrier protein + Malonyl-CoA ⇌ CoA + Malonyl-[acyl-carrier protein]  (cytosol)
   Genes: WP_068318318.1

42. Beta-ketoacyl-ACP synthase, EC 2.3.1.86
   Acetyl-ACP + H+ + Malonyl-[acyl-carrier protein] → Acyl carrier protein + Acetoacetyl-ACP + CO2  (cytosol)
   Genes: WP_068318331.1

43. 3-hydroxy-myristoyl-ACP synthesis
   Dodecanoyl-ACP (n-C12:0ACP) + 2 H+ + Malonyl-[acyl-carrier protein] + NADPH → (R)-3-Hydroxytetradecanoyl-[acyl-carrier protein] + Acyl carrier protein + CO2 + NADP+  (cytosol)
   Genes: WP_068315439.1 and WP_068318331.1

44. Malonyl-ACP decarboxylase, EC 4.1.1.87
   H+ + Malonyl-[acyl-carrier protein] → Acetyl-ACP + CO2  (cytosol)
   Genes: WP_068318331.1

45. Acetyl-CoA C-acyltransferase (decanoyl-CoA) (r), EC 2.3.1.9
   3-Oxododecanoyl-CoA + CoA → Acetyl-CoA + Decanoyl-CoA (n-C10:0CoA)  (cytosol)
   Genes: WP_068316035.1 or WP_068317320.1 or WP_068318798.1 or WP_068318859.1

46. 3-hydroxyacyl-CoA dehydrogenase (3-oxododecanoyl-CoA), EC 1.1.1.35
   3-Oxododecanoyl-CoA + H+ + NADH ⇌ (S)-3-Hydroxydodecanoyl-CoA + NAD+  (cytosol)
   Genes: WP_068316572.1 or WP_068317316.1

47. 3-hydroxyacyl-CoA dehydrogenase (3-oxododecanoyl-CoA), EC 1.1.1.35
   (S)-3-Hydroxydodecanoyl-CoA + NAD+ → 3-Oxododecanoyl-CoA + H+ + NADH  (cytosol)
   Genes: WP_068317316.1 or WP_068318853.1

48. 3-hydroxyacyl-CoA dehydrogenase (3-oxooctadecanoyl-CoA), peroxisomal, EC 1.1.1.35
   3-Oxooctadecanoyl-CoA + H+ + NADH ⇌ (S)-3-Hydroxyoctadecanoyl-CoA + NAD+  (cytosol)
   Genes: WP_068316572.1 or WP_068317316.1

49. 3-hydroxyacyl-CoA dehydrogenase (3-oxooctadecanoyl-CoA), EC 1.1.1.35
   (S)-3-Hydroxyoctadecanoyl-CoA + NAD+ → 3-Oxooctadecanoyl-CoA + H+ + NADH  (cytosol)
   Genes: WP_068317316.1

Genes: WP_068313350.1, WP_068315291.1, WP_068316035.1, WP_068316547.1, WP_068317320.1, WP_068318798.1, WP_068318859.1, WP_068313185.1, WP_068319544.1, WP_068314461.1, WP_068318034.1, WP_068318970.1, WP_068319214.1, WP_084360069.1, WP_084360327.1, WP_068312680.1, WP_068317316.1, WP_068318810.1, WP_068319506.1, WP_068316572.1, WP_068318853.1, WP_068318331.1, WP_068315439.1, WP_068318318.1

Subsystem: Membrane Lipid Metabolism